Geranylgeranyldiphosphate biosynthesis II (plastidic)

Organism: Leersia perrieri
Source: Plant Reactome R-LPE-1119545; GO: geranylgeranyl diphosphate biosynthetic process (GO:0033386)

Inferred computationally, by protein orthology, from the curated rice pathway; names of forms and residue numbers follow that pathway's proteins.

Parent pathway: Secondary metabolism

Steps:

Reaction 1: 3-phosphoshikimate 1-carboxyvinyltransferase
Equation: IPPP + FAPP -> geranylgeranyl diphosphate + PPi
Takes place in: plastid stroma
Enzyme or catalyst: 3-phosphoshikimate 1-carboxyvinyltransferase, geranylgeranyl diphosphate synthase activity (EC 2.5.1.29)
Where:
  IPPP = isopentenyl diphosphate(3-)
  FAPP = 2-trans,6-trans-farnesyl diphosphate(3-)
  geranylgeranyl diphosphate = 2-trans,6-trans,10-trans-geranylgeranyl diphosphate
  3-phosphoshikimate 1-carboxyvinyltransferase = any of LPERR09G12420, LPERR01G25840

Members (2): LPERR01G25840, LPERR09G12420